# Phytohormone action > ethylene > perception and signal transduction > EIN3-substrate-adaptor of SCF ubiquitin protein ligase complex (EBF)

Organism: Cardamine hirsuta
Source: MapMan bin assignment (PLAZA 5.0)

Genes assigned to this bin (2):
- CARHR115980
- CARHR188070

Identifier: 11.5.2.9
Parent bin: Phytohormone action > ethylene > perception and signal transduction
